Organism: Halalkalibacterium halodurans C-125. Proteins placed by automatic annotation (unreviewed entries).

Sub-pathway: L-glutamate from L-proline
Step 1 of 2: proline dehydrogenase (EC 1.5.5.2). Genes: BH2740 (Q9K9A9), BH1939 (Q9KBI8)
  L-proline + a quinone = (S)-1-pyrroline-5-carboxylate + a quinol + H(+) [RHEA:23784]

Pathway: L-proline degradation into L-glutamate (amino-acid degradation) in Halalkalibacterium halodurans C-125.
